Exchange and demand reactions in Pseudopedobacter saltans DSM 12145
Subsystem of EMBL GEMs Pseudopedobacter saltans DSM 12145, a genome-scale metabolic model of Pseudopedobacter saltans DSM 12145. It holds 139 reactions.

Boundary reactions, extracellular space, both ways: (S)-Propane-1,2-diol; D-Glucose; H2O; H+; L-Leucine; Chloride; L-Arabinose; Alpha-L-Arabinan (3 subunits); Acetaldehyde; Acetate; Choline; Phosphate; R Acetoin; Adenosine; Ammonium; 2-Oxoglutarate; L-Malate; D-Alanyl-D-alanine; L-Asparagine; L-Cysteine; L-Glutamine; L-Arginine; Allantoin; Cys-Gly; D Arabinose; Aerobactin minus Fe3; Aerobactin; Fe3+; L-Aspartate; Arsenite; Arsenate; Potassium; L-Proline; Cellobiose; Methanol; Butyrate (n-C4:0); Benzoate; Calcium; Choline sulfate; Citrate; Magnesium; Mn2+; Co2+; Zinc; Succinate; Formate; CO2; Cu2+; Cu+; O2; L-Glutamate; Cytidine; Diacetyl; Deoxyadenosine; Deoxycytidine; Dihydroxyacetone; Deoxyuridine; Phosphoethanolamine KDO(2)-lipid (A); D-Galacturonate; Hexadecanoate (n-C16:0); Ethanolamine; Ethanol; H2; Fe2+; Enterochelin; Fe-enterobactin; Folate; L-Fucose; Fumarate; D-Glucose 1-phosphate; Sn-Glycero-3-phosphoethanolamine; Alpha-D-Galactose 1-phosphate; D-Galactose; Beta D-Galactose; D-Galactarate; Reduced glutathione; D-Gluconate; D-Glucuronate; Beta-1,3/1,4-glucan (Barley, n=6, Glc beta1->3,4 Glc); Beta-1,3/1,4-glucan (Barley, n=4, Glc beta1->3,4 Glc); Glycerol 3-phosphate; D-Glyceraldehyde; Glycine betaine; Glycerol; 4-Amino-4-deoxy-L-arabinose modified core oligosaccharide lipid A (G. metallireducens, variant 2); Oxidized glutathione; Hydrogen peroxide; Guanine; Hydrogen sulfide; Protoheme; 4-Hydroxyphenylacetate; Hypoxanthine; L-Idonate; L-Isoleucine; Myo-Inositol; KDO(2)-lipid IV(A); Alpha L Arabinan; Lactose; Laminaribiose; Laminarin (n=30 repeat units, beta -1,3 glc); L-Lyxose; D-Malate; Maltohexaose; Melibiose; L-Methionine; Undecaprenyl diphosphate; Nitrite; Nitrate; Uridine; Oxaloacetate; Undecaprenyl diphosphate galactose-rhamnose-mannose-abequose-acetyl; Orotate; Phenylacetic acid; (R)-Pantothenate; Propionate (n-C3:0); Pyruvate; Sulfate; L-Valine; Raffinose; Spermidine; Urea; L-Rhamnose; D-Sorbitol; Shikimate; Sulfur; Thymidine; Toluene; Tetradecenoate (n-C14:1); Undecaprenyl phosphate; Xanthosine; Xylan (12 backbone units, 3 glcur side chain); Xylan (4 backbone units, 1 glcur side chain); Xylan (8 backbone units, 2 glcur side chain); Xylotriose; Xylobiose.

Boundary reactions, cytosol, leaves the system: P-Cresol; 5'-deoxyribose; Lipoate (protein bound); Siroheme.